# Migut.H02293 targets

Organism: Mimulus guttatus
Source: PlantRegMap
Method: promoter scan with the factor's binding motif, no further support

Genes with the motif in their promoter (713):
Migut.L02009, Migut.A00751, Migut.M01214, Migut.A00198, Migut.L00680, Migut.B01339, Migut.F01106, Migut.J01866, Migut.B01044, Migut.B01475, Migut.K00505, Migut.C00616, Migut.I00670, Migut.L01774, Migut.H02294, Migut.M00604, Migut.B00443, Migut.D00236, Migut.N01151, Migut.G00985, Migut.B00843, Migut.E01770, Migut.L00122, Migut.N01002, Migut.N03085,
Migut.F02063, Migut.H00405, Migut.M01451, Migut.M01332, Migut.N01701, Migut.G00454, Migut.B01250, Migut.C00205, Migut.D00391, Migut.D00873, Migut.L01007, Migut.N01340, Migut.M01615, Migut.H01525, Migut.I00580, Migut.G00520, Migut.L00768, Migut.K00514, Migut.K00600, Migut.K00293, Migut.E01177, Migut.I00450, Migut.F00285, Migut.K01007, Migut.L00327,
Migut.N02805, Migut.J00521, Migut.G00396, Migut.L01119, Migut.L01636, Migut.G00401, Migut.F00577, Migut.H02171, Migut.C00380, Migut.E00509, Migut.F01365, Migut.D02584, Migut.D01544, Migut.A01181, Migut.K00763, Migut.N02682, Migut.G00260, Migut.B01605, Migut.M00084, Migut.D00810, Migut.N03097, Migut.L00019, Migut.D01665, Migut.K00954, Migut.N00597,
Migut.N01902, Migut.F00329, Migut.A00181, Migut.N00542, Migut.L01227, Migut.M00328, Migut.L00334, Migut.M00324, Migut.K00691, Migut.J01012, Migut.K01273, Migut.H01878, Migut.A00074, Migut.A00829, Migut.A00897, Migut.H00060, Migut.O00679, Migut.G00096, Migut.F01084, Migut.H00327, Migut.B01526, Migut.K00606, Migut.N00342, Migut.N01175, Migut.L00975,
Migut.O00162, Migut.I01068, Migut.H00900, Migut.D01990, Migut.D01075, Migut.D00084, Migut.H02293, Migut.H00248, Migut.H01826, Migut.H01453, Migut.L00348, Migut.G01019, Migut.J01320, Migut.B01887, Migut.L01978, Migut.F00278, Migut.I00623, Migut.N00603, Migut.C00962, Migut.K01067, Migut.D00442, Migut.I00848, Migut.B00993, Migut.C00358, Migut.J00445,
Migut.B01333, Migut.L02004, Migut.N02047, Migut.J01799, Migut.G00349, Migut.K00976, Migut.N01715, Migut.C00274, Migut.O00539, Migut.O00381, Migut.D01939, Migut.F01057, Migut.N02225, Migut.E01639, Migut.N03340, Migut.C00527, Migut.B01839, Migut.N01006, Migut.J00140, Migut.E00354, Migut.D00562, Migut.D02204, Migut.J01880, Migut.E01681, Migut.J01662,
Migut.F01874, Migut.B01293, Migut.N01011, Migut.N00605, Migut.K01354, Migut.D00538, Migut.J00200, Migut.D01450, Migut.C00224, Migut.L01676, Migut.D02487, Migut.C00686, Migut.F00328, Migut.G00082, Migut.H01462, Migut.N00733, Migut.G00870, Migut.N03025, Migut.C00045, Migut.B00257, Migut.B00566, Migut.M00719, Migut.C00387, Migut.N01978, Migut.N02032,
Migut.J00331, Migut.M01387, Migut.D00490, Migut.G00716, Migut.N02818, Migut.B00365, Migut.I00698, Migut.M00572, Migut.G01150, Migut.B01147, Migut.O00735, Migut.L01269, Migut.M01034, Migut.O00506, Migut.F00576, Migut.F00050, Migut.A00251, Migut.M00255, Migut.O00877, Migut.M01100, Migut.H01349, Migut.E00137, Migut.F01415, Migut.N02264, Migut.F01220,
Migut.J00136, Migut.F00466, Migut.N03192, Migut.C00479, Migut.J00578, Migut.J01168, Migut.E00284, Migut.N03237, Migut.C00884, Migut.B01115, Migut.H01338, Migut.E00333, Migut.E00724, Migut.E00493, Migut.N02769, Migut.L00728, Migut.H00140, Migut.H00147, Migut.L01102, Migut.M01688, Migut.O00324, Migut.D01142, Migut.N01050, Migut.O00196, Migut.J01008,
Migut.L01137, Migut.H02047, Migut.I01057, Migut.C00828, Migut.H00904, Migut.K00192, Migut.J00703, Migut.C00450, Migut.N03103, Migut.F00542, Migut.L01074, Migut.N01138, Migut.E01616, Migut.N01327, Migut.K00771, Migut.H00972, Migut.H00586, Migut.D00698, Migut.J00939, Migut.D00901, Migut.J01067, Migut.I00760, Migut.K00902, Migut.N02226, Migut.H02450,
Migut.F00417, Migut.J00367, Migut.N01046, Migut.E00692, Migut.H01983, Migut.M01107, Migut.N00173, Migut.B01482, Migut.C00343, Migut.B00042, Migut.F01303, Migut.B01391, Migut.L00173, Migut.N02137, Migut.F01536, Migut.J01785, Migut.M00377, Migut.F00827, Migut.A00292, Migut.C00561, Migut.F00803, Migut.F01643, Migut.M00244, Migut.L00548, Migut.I00047,
Migut.O00882, Migut.C00977, Migut.A00436, Migut.M00163, Migut.M00569, Migut.J01458, Migut.A00788, Migut.J00722, Migut.F00746, Migut.D02412, Migut.D00506, Migut.E01261, Migut.L01252, Migut.C00956, Migut.F00953, Migut.N00237, Migut.F00747, Migut.C00566, Migut.L00848, Migut.F00550, Migut.G00433, Migut.J00472, Migut.K00069, Migut.H01554, Migut.M01681,
Migut.H00602, Migut.B00169, Migut.B01390, Migut.O00490, Migut.M00506, Migut.D01191, Migut.J01407, Migut.E01522, Migut.B01501, Migut.G00339, Migut.K00311, Migut.C00029, Migut.B00015, Migut.H01565, Migut.D01156, Migut.K00864, Migut.A00053, Migut.J01213, Migut.D02375, Migut.H00910, Migut.H01863, Migut.H00789, Migut.N01633, Migut.F00805, Migut.H01657,
Migut.F00346, Migut.B00323, Migut.O00239, Migut.M00837, Migut.C01089, Migut.J00772, Migut.M01154, Migut.M01925, Migut.H02306, Migut.K00840, Migut.D00338, Migut.K01504, Migut.M00384, Migut.J01253, Migut.C00496, Migut.C01380, Migut.G00130, Migut.K01350, Migut.L01717, Migut.M00906, Migut.N02930, Migut.N02471, Migut.B01179, Migut.L00162, Migut.H01726,
Migut.I01110, Migut.K00847, Migut.F00722, Migut.E01355, Migut.K00449, Migut.I00056, Migut.F00743, Migut.H01350, Migut.E01393, Migut.C00925, Migut.D00815, Migut.D01470, Migut.O00353, Migut.D00927, Migut.M00298, Migut.G01311, Migut.E01067, Migut.D02130, Migut.A00700, Migut.F01391, Migut.E00953, Migut.E01141, Migut.D00499, Migut.B00811, Migut.N00676,
Migut.K00746, Migut.N00845, Migut.I00738, Migut.A00143, Migut.G01300, Migut.C00092, Migut.E00531, Migut.D02559, Migut.L01963, Migut.E00857, Migut.H00276, Migut.H02438, Migut.F00226, Migut.E00049, Migut.D00486, Migut.B01217, Migut.B00786, Migut.H00735, Migut.M01586, Migut.B00044, Migut.L00001, Migut.N01188, Migut.N01796, Migut.F01547, Migut.M00467,
Migut.L01064, Migut.N02006, Migut.L01290, Migut.M01467, Migut.E00859, Migut.D00825, Migut.B01068, Migut.F01293, Migut.M00913, Migut.I00882, Migut.D01294, Migut.D02308, Migut.I01129, Migut.O00282, Migut.H00067, Migut.G00611, Migut.K00869, Migut.F00144, Migut.H02029, Migut.H00126, Migut.O00015, Migut.E01698, Migut.B00991, Migut.B00224, Migut.K00424,
Migut.I00004, Migut.N00302, Migut.M00508, Migut.K00599, Migut.E00750, Migut.F01078, Migut.N03371, Migut.F00777, Migut.B01538, Migut.I00139, Migut.M00228, Migut.C01253, Migut.B00787, Migut.D01651, Migut.M00427, Migut.J00001, Migut.K00376, Migut.K00287, Migut.I00152, Migut.F00853, Migut.E00528, Migut.H02016, Migut.D00980, Migut.H00016, Migut.I00182,
Migut.D02108, Migut.B00197, Migut.H00985, Migut.N02372, Migut.M01183, Migut.N01003, Migut.F00264, Migut.A00969, Migut.D01971, Migut.E01658, Migut.N00717, Migut.A01109, Migut.N02535, Migut.J01537, Migut.C00467, Migut.D01883, Migut.N00561, Migut.F00227, Migut.D00608, Migut.K00040, Migut.B00672, Migut.M00289, Migut.D02555, Migut.J01137, Migut.M00452,
Migut.D00167, Migut.G01108, Migut.B00938, Migut.J01211, Migut.H01894, Migut.K01303, Migut.D00705, Migut.J00494, Migut.B00880, Migut.G00754, Migut.J00402, Migut.M01386, Migut.J00650, Migut.B01671, Migut.M00322, Migut.K00510, Migut.C00737, Migut.M01924, Migut.G01125, Migut.M01896, Migut.N03375, Migut.M01625, Migut.H01401, Migut.A00278, Migut.L01219,
Migut.B01781, Migut.I00411, Migut.F01993, Migut.M00655, Migut.L02044, Migut.E01718, Migut.A00606, Migut.E00588, Migut.N00595, Migut.N01731, Migut.K00826, Migut.A00160, Migut.M00907, Migut.F00210, Migut.E00055, Migut.N02373, Migut.H00534, Migut.M01324, Migut.H01314, Migut.A00061, Migut.B00325, Migut.H00914, Migut.L00931, Migut.E01225, Migut.M02000,
Migut.I00469, Migut.C00219, Migut.E01814, Migut.O00241, Migut.C00206, Migut.B00058, Migut.J01193, Migut.G00615, Migut.E01717, Migut.A00385, Migut.H01672, Migut.O00519, Migut.B01210, Migut.H01235, Migut.N01473, Migut.H02130, Migut.L00674, Migut.F01842, Migut.L01291, Migut.N02658, Migut.H00794, Migut.H00623, Migut.G01159, Migut.K00780, Migut.M01687,
Migut.K01238, Migut.L01185, Migut.C00516, Migut.C00297, Migut.F01657, Migut.J00672, Migut.J01536, Migut.M01565, Migut.H02392, Migut.G00045, Migut.G00553, Migut.B01529, Migut.N02674, Migut.J00171, Migut.J01660, Migut.A00577, Migut.M01307, Migut.O00553, Migut.C00709, Migut.E01352, Migut.B01596, Migut.M01434, Migut.I01095, Migut.I00327, Migut.B01292,
Migut.K00955, Migut.H02043, Migut.E00831, Migut.N01975, Migut.N00843, Migut.D02284, Migut.E00736, Migut.E00196, Migut.A00016, Migut.F01814, Migut.K00949, Migut.G00984, Migut.K00828, Migut.N02533, Migut.F00394, Migut.D01695, Migut.F02121, Migut.N02991, Migut.L00979, Migut.L00404, Migut.N02815, Migut.C00710, Migut.N02605, Migut.G01291, Migut.L01643,
Migut.H00975, Migut.E00004, Migut.K01398, Migut.N03191, Migut.B00469, Migut.N00980, Migut.B00424, Migut.K00015, Migut.J00446, Migut.K01335, Migut.M00964, Migut.C00193, Migut.F02025, Migut.O00619, Migut.J01262, Migut.N01918, Migut.D02030, Migut.E00985, Migut.G00634, Migut.J01231, Migut.J00815, Migut.N01648, Migut.B00680, Migut.H00015, Migut.E01815,
Migut.H00466, Migut.L00345, Migut.G01110, Migut.N02249, Migut.N00390, Migut.H00760, Migut.J01656, Migut.F01843, Migut.N00182, Migut.F00190, Migut.D00147, Migut.N01750, Migut.F02024, Migut.K00160, Migut.A00963, Migut.B00472, Migut.J00902, Migut.L00681, Migut.F01944, Migut.L01407, Migut.K00490, Migut.L01181, Migut.J00593, Migut.K00696, Migut.L01241,
Migut.N00407, Migut.L01006, Migut.K00928, Migut.L02025, Migut.G00290, Migut.J00018, Migut.H00444, Migut.M01611, Migut.J00738, Migut.H01656, Migut.J01497, Migut.M00446, Migut.K00511, Migut.L01944, Migut.K00264, Migut.I00177, Migut.K00836, Migut.J00609, Migut.F01945, Migut.F01076, Migut.E00005, Migut.G00438, Migut.B00433, Migut.E00301, Migut.B00180,
Migut.H00655, Migut.B01295, Migut.F01822, Migut.D00481, Migut.H01717, Migut.A01116, Migut.I00957, Migut.M00382, Migut.N01031, Migut.D01832, Migut.J01592, Migut.D00617, Migut.C00279, Migut.K01384, Migut.D01076, Migut.O00614, Migut.O00783, Migut.F01007, Migut.D01214, Migut.E00743, Migut.I01049, Migut.I00200, Migut.D00537, Migut.H00871, Migut.B01852,
Migut.A00089, Migut.L01405, Migut.D02303, Migut.M01099, Migut.C00742, Migut.D02598, Migut.F00497, Migut.C00848, Migut.H00992, Migut.G00599, Migut.L00904, Migut.B01515, Migut.I00208
